One subsystem of AGORA2 Vibrio mimicus VM603, a genome-scale metabolic model of Vibrio mimicus VM603, version 2.01: 8 reactions and 11 genes.

reaction | equation | compartment | EC | gene rule | PMID
N-acetylglutamate synthase | Acetyl-CoA + L-glutamate -> N-acetyl-L-glutamate(2-) + CoA + H+ | cytosol | 2.3.1.1 | 671074.4.3538_1.peg | -
Acetylornithine deacetylase, reversible | N(2)-acetyl-L-ornithine + H2O <-> Acetate + Ornithine | cytosol | 3.5.1.14, 3.5.1.16 | 671074.4.1981_8_10.peg or 671074.4.1981_8_10.peg | -
Glycine Amidinotransferase, Cytosolic | L-arginine + Glycine <-> guanidinoacetic acid + Ornithine | cytosol | 2.1.4.1 | VMB_RS04170 or WP_000066345.1 | -
ornithine carbamoyltransferase | Carbamoyl phosphate + Ornithine <-> L-citrulline + H+ + phosphate | cytosol | 2.1.3.3 | 671074.4.2088_21.peg | -
Ornithine Decarboxylase | H+ + Ornithine -> CO2 + Putrescine | cytosol | 4.1.1.17 | VMB_RS04140 or (WP_000384384.1 or WP_000270043.1 or VMB_RS11960) | -
N-acetyl-g-glutamyl-phosphate reductase | 2-acetamido-5-oxopentanoate + NADP+ + phosphate <-> N-acetyl-L-gamma-glutamyl phosphate(3-) + H+ + NADPH | cytosol | 1.2.1.38 | 671074.4.1956_5.peg | -
Arginase | L-arginine + H2O -> Ornithine + Urea | cytosol | 3.5.3.1 | WP_032468622.1 | -
L-Glutamate 5-Semialdehyde Dehydratase (Spontaneous) | L-Glutamate 5-semialdehyde -> 1-Pyrroline-5-carboxylate + H2O + H+ | cytosol | - | - | -

Genes: 671074.4.3538_1.peg, 671074.4.1981_8_10.peg, 671074.4.1956_5.peg, WP_032468622.1, VMB_RS04170, WP_000066345.1, 671074.4.2088_21.peg, VMB_RS04140, WP_000384384.1, WP_000270043.1, VMB_RS11960

Subsystem: Urea cycle